Cell cycle organisation > cell cycle control > cyclin-dependent regulation > cyclin-dependent protein kinase inhibitor activities > inhibitor (KRP/ICK)
Solanum lycopersicum, MapMan bin assignment (PLAZA 5.0)

Identifier: 13.1.1.3.1
Parent bin: Cell cycle organisation > cell cycle control > cyclin-dependent regulation > cyclin-dependent protein kinase inhibitor activities

Genes assigned to this bin (6):
- krp1 (p27KIP1-related-protein 1)
- krp3 (cyclin-dependent kinase inhibitor 4-like)
- krp4 (cyclin-dependent kinase inhibitor 1)
- LOC101250843 (cyclin-dependent kinase inhibitor 7)
- Solyc03g044480.3
- Solyc09g061280.4
